One subsystem of 472705.4 (emmamglass/ProbioticsAndWomensHealth), a genome-scale metabolic model of Pantoea conspicua: 3 reactions and 2 genes.
The model file names no subsystems; reactions are grouped by the subsystem or pathway that their identifiers have in BiGG, VMH, KEGG or MetaCyc, so a group may be only a fragment of its pathway.
Gene identifiers with a prefix, such as kln:LH22_12850, appear to be sequence matches in KEGG and can belong to other species.

1. 4-Methylcatechol:oxygen 2,3-oxidoreductase(decyclizing), EC 1.13.11.2
   4-Methylcatechol + O2 → 2-Hydroxy-5-methyl-cis,cis-muconic semialdehyde + H+  (cytosol)
   Genes: kln:LH22_12850

2. 2-Hydroxy-5-methyl-cis,cis-muconic-semialdehyde formylhydrolase, EC 3.7.1.9
   H2O + 2-Hydroxy-5-methyl-cis,cis-muconic semialdehyde → 2-Hydroxy-cis-hex-2,4-dienoate + Formate + H+  (cytosol)
   Genes: bpsl:WS57_12140

3. 3-Methylcatechol:oxygen 2,3-oxidoreductase(decyclizing), EC 1.13.11.2
   3-Methylcatechol + O2 → 2-Hydroxy-6-oxo-hept-2,4-dienoate + H+  (cytosol)
   Genes: kln:LH22_12850

Subsystem: Xylene degradation